Polyprenyl Metabolism in Amycolatopsis xylanica CPCC 202699
Subsystem of EMBL GEMs Amycolatopsis xylanica CPCC 202699, a genome-scale metabolic model of Amycolatopsis xylanica CPCC 202699. It holds 5 reactions and 2 genes.
The model file names no subsystems; reactions are grouped by the subsystem or pathway that their identifiers have in BiGG, VMH, KEGG or MetaCyc, so a group may be only a fragment of its pathway.

- Farnesyl diphosphate + 7 Isopentenyl diphosphate => 7 Diphosphate + (E,E,E,E,E,E,E,Z,Z) Decaprenyl diphosphate in the cytosol. DCPDPS, no gene assigned.
- Isopentenyl diphosphate + (E,E,E,E,E,E,E,Z,Z) Decaprenyl diphosphate => Diphosphate + Undecaprenyl diphosphate in the cytosol. UDPDPS2, encoded by WP_091291494.1.
- Farnesyl diphosphate + 7 Isopentenyl diphosphate => 7 Diphosphate + All trans Decaprenyl diphosphate in the cytosol. Decaprenyl synthase (EC 2.5.1.91), no gene assigned.
- Isopentenyl diphosphate + All trans Decaprenyl diphosphate => Diphosphate + Undecaprenyl diphosphate in the cytosol. Undecaprenyl-diphosphate synthase, encoded by WP_091291494.1.
- 2-C-methyl-D-erythritol 2,4-cyclodiphosphate + H+ => 1-hydroxy-2-methyl-2-(E)-butenyl 4-diphosphate + H2O in the cytosol. 2C-methyl-D-erythritol 2,4 cyclodiphosphate dehydratase, encoded by WP_091297602.1.